Organism: Lottia gigantea. Proteins placed by automatic annotation (unreviewed entries).

Sub-pathway: (S)-3-hydroxy-3-methylglutaryl-CoA from 3-isovaleryl-CoA
Step 1 of 3: isovaleryl-CoA dehydrogenase (EC 1.3.8.4); short-chain acyl-CoA dehydrogenase (EC 1.3.8.1). Genes: LOTGIDRAFT_201069 (V4A7E5)
  3-methylbutanoyl-CoA + oxidized [electron-transfer flavoprotein] + H(+) = 3-methylbut-2-enoyl-CoA + reduced [electron-transfer flavoprotein] [RHEA:12276]
  butanoyl-CoA + oxidized [electron-transfer flavoprotein] + H(+) = (2E)-butenoyl-CoA + reduced [electron-transfer flavoprotein] [RHEA:24004]
  pentanoyl-CoA + oxidized [electron-transfer flavoprotein] + H(+) = (2E)-pentenoyl-CoA + reduced [electron-transfer flavoprotein] [RHEA:43456]
  hexanoyl-CoA + oxidized [electron-transfer flavoprotein] + H(+) = (2E)-hexenoyl-CoA + reduced [electron-transfer flavoprotein] [RHEA:43464]
Step 2 of 3: methylcrotonoyl-CoA carboxylase (EC 6.4.1.4). Genes: LOTGIDRAFT_197533 (V3ZL90), LOTGIDRAFT_111576 (V4CGR2)
  3-methylbut-2-enoyl-CoA + hydrogencarbonate + ATP = 3-methyl-(2E)-glutaconyl-CoA + ADP + phosphate + H(+) [RHEA:13589]

Pathway: L-leucine degradation (amino-acid degradation) in Lottia gigantea.
